Pathway: Steroid biosynthesis - Cupriavidus sp. USMAHM13
KEGG pathway ccup00100
Organism: Cupriavidus sp. USMAHM13 (Prokaryotes > Bacteria > Betaproteobacteria > Cupriavidus)
Genes are placed on KEGG's reference pathway by orthology. The organism may not use every step.
Class: Metabolism > Lipid metabolism

Reactions:
  trans,trans-Farnesyl diphosphate => Presqualene diphosphate. 2 trans,trans-Farnesyl diphosphate <=> Diphosphate + Presqualene diphosphate (R00702, EC 2.5.1.21). Catalysed by farnesyl-diphosphate farnesyltransferase: BKK81_19140.
  Presqualene diphosphate => Squalene. Presqualene diphosphate + NADPH + H+ <=> Diphosphate + Squalene + NADP+ (R02872, EC 2.5.1.21). Catalysed by farnesyl-diphosphate farnesyltransferase: BKK81_19140.
